One subsystem of Lactobacillus sp. strain OTU4228 (Tjmoutinho/Lactobacillus), a genome-scale metabolic model of Lactobacillus sp.: 24 reactions and 1 gene.
The model file names no subsystems; reactions are grouped by the subsystem or pathway that their identifiers have in BiGG, VMH, KEGG or MetaCyc, so a group may be only a fragment of its pathway.

1. L-Glutamate:tRNA(Glu) ligase (AMP-forming), EC 6.1.1.17, 6.1.1.24
   ATP + L-Glutamate + tRNA-Glu -> PPi + AMP + H+ + L-Glutamyl-tRNA-Glu  (cytosol)
   Genes: 1591_._6_._peg_._273

2. protoheme ferro-lyase (protoporphyrin-forming), EC 4.99.1.1
   Heme + 2 H+ -> Protoporphyrin + Fe2+  (cytosol)

3. Protoporphyrinogen-IX:oxygen oxidoreductase, EC 1.3.3.4
   6 H2O + 2 Protoporphyrin -> 3 O2 + 2 ProtoporphyrinogenIX  (cytosol)

4. Coproporphyrinogen:oxygen oxidoreductase(decarboxylating), EC 1.3.3.3
   2 H2O + 2 CO2 + ProtoporphyrinogenIX -> O2 + 2 H+ + CoproporphyrinogenIII  (cytosol)

5. Uroporphyrinogen-III carboxy-lyase, EC 4.1.1.37
   4 CO2 + CoproporphyrinogenIII -> 4 H+ + UroporphyrinogenIII  (cytosol)

6. S-Adenosyl-L-methionine:uroporphyrin-III C-methyltransferase, EC 2.1.1.107
   2 S-Adenosyl-L-methionine + UroporphyrinogenIII -> 2 S-Adenosyl-homocysteine + H+ + Precorrin 2  (cytosol)

7. precorrin-3B C17-methyltransferase, EC 2.1.1.131
   S-Adenosyl-homocysteine + Cobalt-precorrin 4 -> S-Adenosyl-L-methionine + Cobalt-precorrin 3  (cytosol)

8. cobalt-precorrin-4 methyltransferase, EC 2.1.1.133
   S-Adenosyl-homocysteine + H+ + Cobalt-precorrin 5 -> S-Adenosyl-L-methionine + Cobalt-precorrin 4  (cytosol)

9. S-Adenosyl-L-methionine:uroporphyrin-III C-methyltransferase, EC 1.3.1.76
   NAD + Precorrin 2 -> NADH + 2 H+ + Sirohydrochlorin  (cytosol)

10. S-Adenosyl-L-methionine:uroporphyrin-III C-methyltransferase, EC 4.99.1.4
   Sirohydrochlorin + Fe2+ -> 2 H+ + Siroheme  (cytosol)

11. Fe(II):oxygen oxidoreductase, EC 1.16.3.1
   2 H2O + 4 fe3 -> O2 + 4 H+ + 4 Fe2+  (cytosol)

12. ATP:cobinamide Cobeta-adenosyltransferase, EC 2.5.1.17
   ATP + H+ + Cobinamide -> Triphosphate + Adenosyl cobinamide  (cytosol)

13. ATP:cob(I)yrinic acid-a,c-diamide Cobeta-adenosyltransferase, EC 2.5.1.17
   Triphosphate + Adenosyl cobyrinate diamide -> ATP + H+ + Cob(I)yrinate diamide  (cytosol)

14. Adenosyl cobinamide kinase, EC 2.7.1.156
   ATP + Adenosyl cobinamide -> ADP + H+ + Adenosyl cobinamide phosphate  (cytosol)

15. Adenosyl cobinamide phosphate guanyltransferase, EC 2.7.7.62
   GTP + Adenosyl cobinamide phosphate -> PPi + H+ + Adenosylcobinamide-GDP  (cytosol)

16. Adenosylcobalamin 5'-phosphate synthase, EC 2.7.8.26
   alpha-Ribazole + Adenosylcobinamide-GDP -> H+ + GMP + Calomide  (cytosol)

17. adenosylcobyric acid:(R)-1-aminopropan-2-ol ligase (ADP-forming), EC 6.3.1.10
   ADP + Phosphate + H+ + Adenosyl cobinamide -> ATP + 1-Aminopropan-2-ol + Adenosylcobyric acid  (cytosol)

18. adenosylcobyric acid synthase (glutamine-hydrolysing), EC 6.3.5.10
   4 ADP + 4 Phosphate + 4 L-Glutamate + 4 H+ + Adenosylcobyric acid -> 4 H2O + 4 ATP + 4 L-Glutamine + Adenosyl cobyrinate diamide  (cytosol)

19. Nicotinate-nucleotide:dimethylbenzimidazole phospho-D-ribosyltransferase, EC 2.4.2.21
   Nicotinate ribonucleotide + Dimethylbenzimidazole -> H+ + Niacin + alpha-Ribazole 5'-phosphate  (cytosol)

20. alpha-ribazole 5-phosphate phosphatase, EC 3.1.3.73
   H2O + alpha-Ribazole 5'-phosphate -> Phosphate + alpha-Ribazole  (cytosol)

21. sirohydrochlorin cobalt-lyase, EC 4.99.1.3
   2 H+ + Cobalt-precorrin 2 -> Co2+ + Sirohydrochlorin  (cytosol)

22. cobyrinate:L-glutamine amido-ligase (ADP-forming), EC 6.3.5.11
   2 ADP + 2 Phosphate + 2 L-Glutamate + 2 H+ + Cob(II)yrinate diamide -> 2 H2O + 2 ATP + 2 L-Glutamine + Cobyrinate  (cytosol)

23. precorrin-8X methylmutase, EC 5.4.1.2, 5.4.99.60
   Cobyrinate -> 2 H+ + Cobalt-precorrin 8  (cytosol)

24. precorrin-6A reductase, EC 1.3.1.54
   NADP + Cobalt-precorrin 6B -> NADPH + H+ + Cobalt-precorrin 6  (cytosol)

Subsystem: Porphyrin and chlorophyll metabolism